Streptomycin biosynthesis - Microbulbifer aggregans
KEGG pathway micc00521
Organism: Microbulbifer aggregans (Prokaryotes > Bacteria > other Gammaproteobacteria > Microbulbifer)
Derived from the reference map by orthology, which does not show that the pathway is active here.
Class: Metabolism > Biosynthesis of other secondary metabolites

Streptomycin is an aminocyclitol-aminoglycoside antibiotic produced by Streptomyces griseus. Streptomycin consists of aminocyclitol (streptidine), 6-deoxyhexose (streptose), and N-methyl-L-glucosamine moieties, which are formed by independent biosynthetic pathways. All of the moieties are derived from D-glucose. The streptidine moiety is synthesized via myo-inositol, which is then oxidized at C-1 and transaminated to give scyllo-inosamine. After phosphorylation, the compound is transamidinated by arginine. The same procedure is repeated at the C-3 position. The streptose moiety is made from D-glucose via a dTDP-glucose pathway. The exact biosynthetic route for the N-methyl-L-glucosamine moiety is unknown, though the biosynthetic gene cluster have been proposed.

## dTDP-L-Rha biosynthesis, Glc-1P => dTDP-L-Rha (module M00793, complete in this genome)
1) D-Glucose 1-phosphate => dTDP-glucose. dTTP + D-Glucose 1-phosphate <=> Diphosphate + dTDP-glucose (R02328, EC 2.7.7.24). Catalysed by glucose-1-phosphate thymidylyltransferase: rmlA1_1 (AUP74_01764), rmlA1_2 (AUP74_01796), rmlA1_3 (AUP74_01801).
2) dTDP-glucose => dTDP-4-oxo-6-deoxy-D-glucose. dTDP-glucose <=> dTDP-4-oxo-6-deoxy-D-glucose + H2O (R06513, EC 4.2.1.46). Catalysed by dTDP-glucose 4,6-dehydratase: rffG_1 (AUP74_01753), rffG_2 (AUP74_01763), rffG_3 (AUP74_01800).
3) dTDP-4-oxo-6-deoxy-D-glucose <=> dTDP-4-dehydro-beta-L-rhamnose (R06514, EC 5.1.3.13). Catalysed by dTDP-4-dehydrorhamnose 3,5-epimerase: rmlC (AUP74_01751), rfbC_1 (AUP74_01761), rfbC_2 (AUP74_01802).
4) dTDP-4-dehydro-beta-L-rhamnose => dTDP-L-rhamnose. dTDP-L-rhamnose + NADP+ <=> dTDP-4-dehydro-beta-L-rhamnose + NADPH + H+ (R02777, EC 1.1.1.133). Catalysed by dTDP-4-dehydrorhamnose reductase: rmlD_1 (AUP74_01752), rfbD (AUP74_01414), rmlD_2 (AUP74_01762), rmlD_3 (AUP74_01803).

## Further reactions
* D-Glucose 1-phosphate <=> D-Glucose 6-phosphate (R08639, EC 5.4.2.2). Catalysed by phosphomannomutase / phosphoglucomutase: algC_1 (AUP74_00812).
* 1D-myo-Inositol 3-phosphate => myo-Inositol. 1D-myo-Inositol 3-phosphate + H2O <=> myo-Inositol + Orthophosphate (R01187, EC 3.1.3.25). Catalysed by myo-inositol-1(or 4)-monophosphatase: suhB (AUP74_01837).
* D-Glucose => D-Glucose 6-phosphate. ATP + D-Glucose <=> ADP + D-Glucose 6-phosphate (R00299, EC 2.7.1.2). Catalysed by glucokinase: glk_2 (AUP74_01722), glk_1 (AUP74_00420); glucokinase: nagK (AUP74_01040).

## Compounds on the reference map, across all species
D-Glucose; D-Glucose 6-phosphate; D-Glucose 1-phosphate; myo-Inositol; Streptomycin; dTDP-4-dehydro-beta-L-rhamnose; 2,4,6/3,5-Pentahydroxycyclohexanone; dTDP-glucose; Streptidine 6-phosphate; Streptomycin 6-phosphate; 1-Amino-1-deoxy-scyllo-inositol; Dihydrostreptomycin 6-phosphate; 1-Amino-1-deoxy-scyllo-inositol 4-phosphate; 1-Guanidino-1-deoxy-scyllo-inositol 4-phosphate; 1D-1-Guanidino-3-amino-1,3-dideoxy-scyllo-inositol; dTDP-L-rhamnose; dTDP-L-dihydrostreptose; 1D-myo-Inositol 3-phosphate; 1-Guanidino-1-deoxy-scyllo-inositol; 1D-1-Guanidino-1-deoxy-3-dehydro-scyllo-inositol; O-(1->4)-alpha-L-Dihydrostreptosyl-streptidine 6-phosphate; NDP-N-methyl-L-glucosamine; N1-Amidinostreptamine 6-phosphate; dTDP-4-oxo-6-deoxy-D-glucose

## Modules complete in this genome
* dTDP-L-Rha biosynthesis, Glc-1P => dTDP-L-Rha (M00793)

## Related pathways
* Polyketide sugar unit biosynthesis
